Pyruvate fermentation to lactate in Microbacterium radiodurans

Class: Fermentation. Proteins placed by automatic annotation (unreviewed entries).

Sub-pathway: (S)-lactate from pyruvate
Step 1 of 1: L-lactate dehydrogenase (EC 1.1.1.27). Genes: ldh (F6B42_14245, A0A5J5ISD1), ldh (F6B42_00805, A0A5J5IT89)
  (S)-lactate + NAD(+) = pyruvate + NADH + H(+) [RHEA:23444]
